Organism: Chloracidobacterium thermophilum B. Proteins placed by automatic annotation (unreviewed entries).

Sub-pathway: protoheme from protoporphyrin-IX
Step 1 of 1: protoporphyrin ferrochelatase (EC 4.98.1.1); coproporphyrin ferrochelatase (EC 4.99.1.9). Genes: hemH (Cabther_B0405, G2LLD1)
  heme b + 2 H(+) = protoporphyrin IX + Fe(2+) [RHEA:22584]
  Fe-coproporphyrin III + 2 H(+) = coproporphyrin III + Fe(2+) [RHEA:49572]

Pathway: protoheme biosynthesis (porphyrin-containing compound metabolism) in Chloracidobacterium thermophilum B.
